A KEGG organism pathway
Organism: Tessaracoccus flavus (Prokaryotes > Bacteria > Actinomycetota > Tessaracoccus)
Projected from a reference pathway through KEGG orthologs, so not all of it need apply to this organism.

Reaction sequence 1
(1) Acetyl-CoA + Oxaloacetate <=> Citrate. Citrate + CoA <=> Acetyl-CoA + H2O + Oxaloacetate (R00351, EC 2.3.3.1). Catalysed by citrate synthase: RPIT_05095, RPIT_14165.
(2) Citrate <=> Isocitrate. Citrate <=> cis-Aconitate + H2O (R01325, EC 4.2.1.3). Catalysed by aconitate hydratase: acnA (RPIT_05610). Then: Isocitrate <=> cis-Aconitate + H2O (R01900, EC 4.2.1.3). Catalysed by aconitate hydratase: acnA. Alternatively: Citrate <=> Isocitrate (R01324, EC 4.2.1.3). Catalysed by aconitate hydratase: acnA.
(3) Isocitrate => 2-Oxoglutarate. Isocitrate + NADP+ <=> Oxalosuccinate + NADPH + H+ (R01899, EC 1.1.1.42). Catalysed by isocitrate dehydrogenase: RPIT_02410. Then: Oxalosuccinate <=> 2-Oxoglutarate + CO2 (R00268, EC 1.1.1.42). Catalysed by isocitrate dehydrogenase: RPIT_02410. Alternatively: Isocitrate + NADP+ <=> 2-Oxoglutarate + CO2 + NADPH + H+ (R00267, EC 1.1.1.42). Catalysed by isocitrate dehydrogenase: RPIT_02410.
(4) 2-Oxoglutarate + Enzyme N6-(lipoyl)lysine => [Dihydrolipoyllysine-residue succinyltransferase] S-succinyldihydrolipoyllysine. 2-Oxoglutarate + Thiamin diphosphate <=> 3-Carboxy-1-hydroxypropyl-ThPP + CO2 (R00621, EC 1.2.4.2). Catalysed by multifunctional 2-oxoglutarate metabolism enzyme: kgd (RPIT_06770). Then: 3-Carboxy-1-hydroxypropyl-ThPP + Enzyme N6-(lipoyl)lysine <=> [Dihydrolipoyllysine-residue succinyltransferase] S-succinyldihydrolipoyllysine + Thiamin diphosphate (R03316, EC 1.2.4.2). Catalysed by multifunctional 2-oxoglutarate metabolism enzyme: kgd. Alternatively: 2-Oxoglutarate + Enzyme N6-(lipoyl)lysine <=> [Dihydrolipoyllysine-residue succinyltransferase] S-succinyldihydrolipoyllysine + CO2 (R01700, EC 1.2.4.2). Catalysed by multifunctional 2-oxoglutarate metabolism enzyme: kgd.
(5) [Dihydrolipoyllysine-residue succinyltransferase] S-succinyldihydrolipoyllysine <=> Succinyl-CoA + Enzyme N6-(dihydrolipoyl)lysine. Succinyl-CoA + Enzyme N6-(dihydrolipoyl)lysine <=> CoA + [Dihydrolipoyllysine-residue succinyltransferase] S-succinyldihydrolipoyllysine (R02570, EC 2.3.1.61). Catalysed by multifunctional 2-oxoglutarate metabolism enzyme: kgd.
(6) Enzyme N6-(dihydrolipoyl)lysine <=> Enzyme N6-(lipoyl)lysine. Enzyme N6-(dihydrolipoyl)lysine + NAD+ <=> Enzyme N6-(lipoyl)lysine + NADH + H+ (R07618, EC 1.8.1.4). Catalysed by dihydrolipoyl dehydrogenase: RPIT_03585, RPIT_05955, RPIT_11435.
- Alternative to steps 4-5: 2-Oxoglutarate <=> Succinyl-CoA. 2 Reduced ferredoxin + Succinyl-CoA + CO2 + 2 H+ <=> 2 Oxidized ferredoxin + 2-Oxoglutarate + CoA (R01197, EC 1.2.7.11, 1.2.7.3). Catalysed by 2-oxoglutarate/2-oxoacid ferredoxin oxidoreductase subunit alpha: RPIT_02720, RPIT_00030; 2-oxoglutarate/2-oxoacid ferredoxin oxidoreductase subunit beta: RPIT_02715, RPIT_00035.
(7) Succinyl-CoA <=> Succinate. ATP + Succinate + CoA <=> ADP + Orthophosphate + Succinyl-CoA (R00405, EC 6.2.1.5). Catalysed by succinyl-CoA synthetase alpha subunit: RPIT_09865; succinyl-CoA synthetase beta subunit: RPIT_09870. Alternatively: Succinyl-CoA + Acetate <=> Acetyl-CoA + Succinate (R10343, EC 2.8.3.18). Catalysed by succinyl-CoA:acetate CoA-transferase: RPIT_00755.
(8) Succinate <=> Fumarate. Quinone + Succinate <=> Hydroquinone + Fumarate (R02164, EC 1.3.5.1). Catalysed by succinate dehydrogenase flavoprotein subunit: sdhA (RPIT_08575); succinate dehydrogenase iron-sulfur subunit: RPIT_08570; succinate dehydrogenase cytochrome b subunit: RPIT_08580.
(9) Fumarate <=> (S)-Malate. (S)-Malate <=> Fumarate + H2O (R01082, EC 4.2.1.2). Catalysed by fumarate hydratase, class I: RPIT_14090; fumarate hydratase, class II: RPIT_12945.
(10) (S)-Malate <=> Oxaloacetate. (S)-Malate + NAD+ <=> Oxaloacetate + NADH + H+ (R00342, EC 1.1.1.37). Catalysed by malate dehydrogenase: RPIT_09820.

Reaction sequence 2
(1) Pyruvate + Thiamin diphosphate => 2-(alpha-Hydroxyethyl)thiamine diphosphate. Pyruvate + Thiamin diphosphate <=> 2-(alpha-Hydroxyethyl)thiamine diphosphate + CO2 (R00014, EC 1.2.4.1). Catalysed by pyruvate dehydrogenase E1 component: RPIT_05250.
(2) 2-(alpha-Hydroxyethyl)thiamine diphosphate + Enzyme N6-(lipoyl)lysine <=> [Dihydrolipoyllysine-residue acetyltransferase] S-acetyldihydrolipoyllysine + Thiamin diphosphate (R03270, EC 1.2.4.1). Catalysed by pyruvate dehydrogenase E1 component: RPIT_05250.
(3) [Dihydrolipoyllysine-residue acetyltransferase] S-acetyldihydrolipoyllysine <=> Acetyl-CoA + Enzyme N6-(dihydrolipoyl)lysine. Acetyl-CoA + Enzyme N6-(dihydrolipoyl)lysine <=> CoA + [Dihydrolipoyllysine-residue acetyltransferase] S-acetyldihydrolipoyllysine (R02569, EC 2.3.1.12). Catalysed by pyruvate dehydrogenase E2 component (dihydrolipoyllysine-residue acetyltransferase): RPIT_11440, RPIT_03580.
- Alternative to steps 1-3: Pyruvate => Acetyl-CoA. Pyruvate + CoA + NAD+ <=> Acetyl-CoA + CO2 + NADH + H+ (R00209, EC 1.2.1.104). Catalysed by pyruvate dehydrogenase E1 component: RPIT_05250; dihydrolipoyl dehydrogenase: RPIT_03585, RPIT_05955, RPIT_11435; pyruvate dehydrogenase E2 component (dihydrolipoyllysine-residue acetyltransferase): RPIT_11440, RPIT_03580. Alternatively: 2 Reduced ferredoxin + Acetyl-CoA + CO2 + 2 H+ <=> 2 Oxidized ferredoxin + Pyruvate + CoA (R01196, EC 1.2.7.1, 1.2.7.11). Catalysed by 2-oxoglutarate/2-oxoacid ferredoxin oxidoreductase subunit alpha: RPIT_02720, RPIT_00030; 2-oxoglutarate/2-oxoacid ferredoxin oxidoreductase subunit beta: RPIT_02715, RPIT_00035; pyruvate-ferredoxin/flavodoxin oxidoreductase: RPIT_11095. Alternatively: Pyruvate + CoA + Oxidized flavodoxin <=> Acetyl-CoA + CO2 + Reduced flavodoxin (R10866, EC 1.2.8.1). Catalysed by pyruvate-ferredoxin/flavodoxin oxidoreductase: RPIT_11095.
(4) Enzyme N6-(dihydrolipoyl)lysine <=> Enzyme N6-(lipoyl)lysine. Reaction R07618 (RPIT_03585, RPIT_05955, RPIT_11435), as in step 6 of reaction sequence 1.

Further reactions
- Oxaloacetate => Phosphoenolpyruvate. GTP + Oxaloacetate <=> GDP + Phosphoenolpyruvate + CO2 (R00431, EC 4.1.1.32). Catalysed by phosphoenolpyruvate carboxykinase (GTP): RPIT_01330.
- Oxaloacetate => Phosphoenolpyruvate. ITP + Oxaloacetate <=> IDP + Phosphoenolpyruvate + CO2 (R00726, EC 4.1.1.32). Catalysed by phosphoenolpyruvate carboxykinase (GTP): RPIT_01330.
- Pyruvate => Oxaloacetate. ATP + Pyruvate + HCO3- <=> ADP + Orthophosphate + Oxaloacetate (R00344, EC 6.4.1.1). Catalysed by pyruvate carboxylase: RPIT_11140.

The pathway described above: Citrate cycle (TCA cycle) - Tessaracoccus flavus
KEGG pathway tfl00020
Class: Metabolism > Carbohydrate metabolism

The citrate cycle (TCA cycle, Krebs cycle) is an important aerobic pathway for the final steps of the oxidation of carbohydrates and fatty acids. The cycle starts with acetyl-CoA, the activated form of acetate, derived from glycolysis and pyruvate oxidation for carbohydrates and from beta oxidation of fatty acids. The two-carbon acetyl group in acetyl-CoA is transferred to the four-carbon compound of oxaloacetate to form the six-carbon compound of citrate. In a series of reactions two carbons in citrate are oxidized to CO2 and the reaction pathway supplies NADH for use in the oxidative phosphorylation and other metabolic processes. The pathway also supplies important precursor metabolites including 2-oxoglutarate. At the end of the cycle the remaining four-carbon part is transformed back to oxaloacetate. According to the genome sequence data, many organisms seem to lack genes for the full cycle, but contain genes for specific segments.

Modules complete in this genome
- Citrate cycle, first carbon oxidation, oxaloacetate => 2-oxoglutarate (M00010)
- Citrate cycle, second carbon oxidation, 2-oxoglutarate => oxaloacetate (M00011)
- Citrate cycle (TCA cycle, Krebs cycle) (M00009)
- Pyruvate oxidation, pyruvate => acetyl-CoA (M00307)
